Protein modification > glycosylation > N-linked glycosylation > dolichol-phosphate-linked oligosaccharide precursor assembly > alpha-1,2-mannosyltransferase (ALG9)
Solanum lycopersicum, MapMan bin assignment (PLAZA 5.0)

Identifier: 18.1.1.4.8
Parent bin: Protein modification > glycosylation > N-linked glycosylation > dolichol-phosphate-linked oligosaccharide precursor assembly

Genes assigned to this bin (1):
- LOC101267427 (alpha-1,2-mannosyltransferase ALG9)
